A KEGG organism pathway
Organism: Fructilactobacillus hinvesii (Prokaryotes > Bacteria > Bacilli > Fructilactobacillus)
Derived from the reference map by orthology, which does not show that the pathway is active here.

[Genes]
  mfd (M3M39_07240): transcription-repair coupling factor [K03723; EC 5.6.2.4]
  M3M39_02040: ATP-binding cassette domain-containing protein [K03701]
  uvrA (M3M39_06770): excinuclease ABC subunit UvrA [K03701]
  uvrB (M3M39_06775): excinuclease ABC subunit UvrB [K03702]
  uvrC (M3M39_04065): excinuclease ABC subunit UvrC [K03703]
  M3M39_02735: AAA family ATPase [K03657; EC 5.6.2.4]
  pcrA (M3M39_03210): DNA helicase PcrA [K03657; EC 5.6.2.4]
  polA (M3M39_05640): DNA polymerase I [K02335; EC 2.7.7.7]
  ligA (M3M39_03215): NAD-dependent DNA ligase LigA [K01972; EC 6.5.1.2]
  M3M39_02470: PD-(D/E)XK nuclease family protein [K10844; EC 5.6.2.3]

This pathway is Nucleotide excision repair - Fructilactobacillus hinvesii.
KEGG pathway fhin03420
Class: Genetic Information Processing > Replication and repair
